Organism: Wenzhouxiangella sediminis. Proteins placed by automatic annotation (unreviewed entries).

Member: acyl phosphate:glycerol-3-phosphate acyltransferase (EC 2.3.1.275). Genes: plsY (DZC52_07535, A0A3E1K984)
  an acyl phosphate + sn-glycerol 3-phosphate = a 1-acyl-sn-glycero-3-phosphate + phosphate [RHEA:34075]
Member: phosphate acyltransferase (EC 2.3.1.274). Genes: plsX (DZC52_01675, A0A3E1KBU4)
  a fatty acyl-[ACP] + phosphate = an acyl phosphate + holo-[ACP] [RHEA:42292]

Pathway: phospholipid metabolism (lipid metabolism) in Wenzhouxiangella sediminis.
